GAPDHS: predicted functional interactions
Reactome functional interaction network. Organism: Homo sapiens.

- GAPDHS has a predicted functional interaction (classifier score) with ENO2 (0.92), GAPDH (0.96), PGK2 (0.91).